AGORA2 Timonella senegalensis JC301: Galactose metabolism
Organism: Timonella senegalensis JC301
6 reactions and 11 genes.

1. UTP-Glucose-1-Phosphate Uridylyltransferase, EC 2.7.7.9
   D-Glucose 1-phosphate + H+ + UTP <=> Diphosphate + UDPglucose  (cytosol)
   Genes: HGSM_RS07120

2. UDPglucose 4-Epimerase, EC 5.1.3.2
   UDPglucose <=> UDP-D-galactose(2-)  (cytosol)
   Genes: HGSM_RS11060 or HGSM_RS13000

3. Galactose-1-Phosphate Uridylyltransferase, EC 2.7.7.10, 2.7.7.64
   D-galactopyranose 1-phosphate + H+ + UTP <=> Diphosphate + UDP-D-galactose(2-)  (cytosol)
   Genes: HGSM_RS10660

4. b-galactosidase, EC 3.2.1.23
   H2O + Lactose => D-Galactose + D-glucose  (cytosol)
   Genes: HGSM_RS07135 or HGSM_RS05115 or HGSM_RS02125 or HGSM_RS00545 or HGSM_RS03085

5. Galactokinase, EC 2.7.1.6
   ATP + D-Galactose => ADP + D-galactopyranose 1-phosphate + H+  (cytosol)
   Genes: HGSM_RS10665

6. Tagatose-bisphosphate aldolase, EC 4.1.2.40
   D-Tagatose 1,6-biphosphate <=> Dihydroxyacetone phosphate + Glyceraldehyde 3-phosphate  (cytosol)
   Genes: HGSM_RS07945

Genes: HGSM_RS10665, HGSM_RS10660, HGSM_RS07120, HGSM_RS07135, HGSM_RS05115, HGSM_RS02125, HGSM_RS00545, HGSM_RS03085, HGSM_RS07945, HGSM_RS11060, HGSM_RS13000